# Cell division > cell cycle organisation > cell cycle control > CYCLIN-dependent protein kinase complex > catalytic component CDKG

Organism: Lotus japonicus
Source: MapMan bin assignment (MapMan store resource 543)

Genes assigned to this bin (2):
- lotjagi4g1v0223400
- lotjagi4g1v0329300

Identifier: 13.2.1.2.7
Parent bin: Cell division > cell cycle organisation > cell cycle control > CYCLIN-dependent protein kinase complex
